Organism: Solanum lycopersicum
Source: MapMan bin assignment (MapMan store resource 539)

Genes assigned to this bin (2):
- petD (cytochrome b6/f complex subunit IV)
- Solyc00g500158

MapMan bin: Photosynthesis > photophosphorylation > cytochrome b6/f complex > component PetD/IV
Identifier: 1.1.2.4
Parent bin: Photosynthesis > photophosphorylation > cytochrome b6/f complex
